Redox homeostasis > ascorbate-based redox regulation > ascorbate metabolism > L-galactose biosynthesis pathway
Allium sativum, MapMan bin assignment (PLAZA 5.0)

Identifier: 10.5.6.1
Parent bin: Redox homeostasis > ascorbate-based redox regulation > ascorbate metabolism
Child terms with annotated genes: Redox homeostasis > ascorbate-based redox regulation > ascorbate metabolism > L-galactose biosynthesis pathway > phosphomannose isomerase (PMI) (14); Redox homeostasis > ascorbate-based redox regulation > ascorbate metabolism > L-galactose biosynthesis pathway > phosphomannomutase (PMM) (1); Redox homeostasis > ascorbate-based redox regulation > ascorbate metabolism > L-galactose biosynthesis pathway > GDP-D-mannose pyrophosphorylase (VTC1) (4); Redox homeostasis > ascorbate-based redox regulation > ascorbate metabolism > L-galactose biosynthesis pathway > GDP-D-mannose-epimerase (GME) (3); Redox homeostasis > ascorbate-based redox regulation > ascorbate metabolism > L-galactose biosynthesis pathway > GDP-L-galactose phosphorylase (VTC2/5) (1); Redox homeostasis > ascorbate-based redox regulation > ascorbate metabolism > L-galactose biosynthesis pathway > L-galactose-1-phosphate phosphatase (VTC4) (1); Redox homeostasis > ascorbate-based redox regulation > ascorbate metabolism > L-galactose biosynthesis pathway > L-galactose dehydrogenase (GalDH) (3); Redox homeostasis > ascorbate-based redox regulation > ascorbate metabolism > L-galactose biosynthesis pathway > L-galactono-1,4-lactone dehydrogenase (GLDH) (2)

Redox homeostasis > ascorbate-based redox regulation > ascorbate metabolism > L-galactose biosynthesis pathway > phosphomannose isomerase (PMI) (14):
- Asa6G05952
- Asa7G05116
- Asa0G03320
- Asa5G00847
- Asa0G00938
- Asa4G05997
- Asa4G06116
- Asa5G00334
- Asa3G03342
- Asa5G03352
- Asa7G07551
- Asa2G00307
- Asa8G00103
- Asa6G04478

Redox homeostasis > ascorbate-based redox regulation > ascorbate metabolism > L-galactose biosynthesis pathway > phosphomannomutase (PMM) (1):
Asa3G01251

Redox homeostasis > ascorbate-based redox regulation > ascorbate metabolism > L-galactose biosynthesis pathway > GDP-D-mannose pyrophosphorylase (VTC1) (4):
- Asa6G06685
- Asa3G02938
- Asa3G02937
- Asa2G02064

Redox homeostasis > ascorbate-based redox regulation > ascorbate metabolism > L-galactose biosynthesis pathway > GDP-D-mannose-epimerase (GME) (3):
Asa3G00311 Asa3G02779 Asa4G04689

Redox homeostasis > ascorbate-based redox regulation > ascorbate metabolism > L-galactose biosynthesis pathway > GDP-L-galactose phosphorylase (VTC2/5) (1):
Asa7G04655

Redox homeostasis > ascorbate-based redox regulation > ascorbate metabolism > L-galactose biosynthesis pathway > L-galactose-1-phosphate phosphatase (VTC4) (1):
Asa8G02355

Redox homeostasis > ascorbate-based redox regulation > ascorbate metabolism > L-galactose biosynthesis pathway > L-galactose dehydrogenase (GalDH) (3):
Asa1G04237, Asa2G00122, Asa5G05941

Redox homeostasis > ascorbate-based redox regulation > ascorbate metabolism > L-galactose biosynthesis pathway > L-galactono-1,4-lactone dehydrogenase (GLDH) (2):
Asa5G05839 Asa0G03761
